AGORA2 Hydrotalea flava isolate 2: Purine catabolism
Organism: Hydrotalea flava isolate 2
6 reactions and 3 genes.
Reactions are grouped by the subsystem they have in other AGORA2 strains.

- 5-amino-1-(5-phospho-D-ribosyl)imidazole-4-carboxylate + H+ => 5-amino-1-(5-phospho-D-ribosyl)imidazole + CO2 in the cytoplasm. 5aizc decarboxylase (EC 4.1.1.21), encoded by (BC379_RS03305 and unknown gene) or BC379_RS03305.
- 2-deoxyadenosine + phosphate <=> 2-Deoxy-D-ribose 1-phosphate + Adenine in the cytoplasm. Purine-Nucleoside Phosphorylase (Deoxyadenosine) (EC 2.4.2.1), encoded by BC379_RS01795 or BC379_RS02325.
- Deoxyguanosine + phosphate <=> 2-Deoxy-D-ribose 1-phosphate + Guanine in the cytoplasm. Purine-Nucleoside Phosphorylase (Deoxyguanosine) (EC 2.4.2.1, 2.4.2.4), encoded by BC379_RS01795 or BC379_RS02325.
- Deoxyinosine + phosphate <=> 2-Deoxy-D-ribose 1-phosphate + Hypoxanthine in the cytoplasm. Purine-Nucleoside Phosphorylase (Deoxyinosine) (EC 2.4.2.1, 2.4.2.4), encoded by BC379_RS02325 or BC379_RS01795.
- Inosine + phosphate <=> Hypoxanthine + alpha-D-Ribose 1-phosphate in the cytoplasm. Purine-Nucleoside Phosphorylase (Inosine) (EC 2.4.2.1, 2.4.2.15), encoded by BC379_RS02325 or BC379_RS01795.
- Guanosine + phosphate <=> Guanine + alpha-D-Ribose 1-phosphate in the cytoplasm. Purine-Nucleoside Phosphorylase (Guanosine) (EC 2.4.2.1, 2.4.2.15), encoded by BC379_RS02325 or BC379_RS01795.